A KEGG organism pathway
Organism: Aerococcus urinae (Prokaryotes > Bacteria > Bacilli > Aerococcus)
Derived from the reference map by orthology, which does not show that the pathway is active here.
Only part of this genome's gene assignments is listed here.

Reactions
- 2-Hydroxymuconate <=> gamma-Oxalocrotonate (R03966, EC 5.3.2.6). Catalysed by 4-oxalocrotonate tautomerase: AWM73_07830.
- Glutaryl-CoA => Crotonoyl-CoA. Glutaryl-CoA + Electron-transferring flavoprotein <=> Crotonoyl-CoA + Reduced electron-transferring flavoprotein + CO2 (R02488, EC 1.3.8.6). Catalysed by glutaryl-CoA dehydrogenase: AWM73_08765.
- (S)-3-Hydroxybutanoyl-CoA => Acetoacetyl-CoA. (S)-3-Hydroxybutanoyl-CoA + NADP+ <=> Acetoacetyl-CoA + NADPH + H+ (R01976, EC 1.1.1.157). Catalysed by 3-hydroxybutyryl-CoA dehydrogenase: AWM73_08770.
- Acetoacetyl-CoA => Acetyl-CoA. 2 Acetyl-CoA <=> CoA + Acetoacetyl-CoA (R00238, EC 2.3.1.9). Catalysed by acetyl-CoA C-acetyltransferase: AWM73_04105.

This pathway is Benzoate degradation - Aerococcus urinae.
KEGG pathway aun00362
Class: Metabolism > Xenobiotics biodegradation and metabolism
